Organism: Mycobacterium europaeum. Proteins placed by automatic annotation (unreviewed entries).

Member: ribonucleoside-diphosphate reductase (EC 1.17.4.1). Genes: nrdF (BN000_05026, A0A0U1DQB8), nrdE (BN000_05017, A0A0U1DQF7), BN000_05475 (A0A0U1DVU7)
  a 2'-deoxyribonucleoside 5'-diphosphate + [thioredoxin]-disulfide + H2O = a ribonucleoside 5'-diphosphate + [thioredoxin]-dithiol [RHEA:23252]

Pathway: DNA replication (genetic information processing) in Mycobacterium europaeum.
